Organism: Metschnikowia bicuspidata. Proteins placed by automatic annotation (unreviewed entries).

Member: tetrahydrofolate synthase (EC 6.3.2.17). Genes: METBISCDRAFT_27112 (A0A4P9ZD46)
  (6S)-5,6,7,8-tetrahydrofolyl-(gamma-L-Glu)(n) + L-glutamate + ATP = (6S)-5,6,7,8-tetrahydrofolyl-(gamma-L-Glu)(n+1) + ADP + phosphate + H(+) [RHEA:10580]
Member: dihydrofolate synthase (EC 6.3.2.12). Genes: METBISCDRAFT_26366 (A0A4P9ZI74)
  7,8-dihydropteroate + L-glutamate + ATP = 7,8-dihydrofolate + ADP + phosphate + H(+) [RHEA:23584]

Pathway: tetrahydrofolylpolyglutamate biosynthesis (cofactor biosynthesis) in Metschnikowia bicuspidata.
